Glycolysis/gluconeogenesis in Lactobacillus gastricus PS3
Subsystem of AGORA2 Lactobacillus gastricus PS3, a genome-scale metabolic model of Lactobacillus gastricus PS3, version 2.01. It holds 29 reactions and 42 genes.
Reactions are grouped by the subsystem they have in other AGORA2 strains.

1. 6-phospho-beta-glucosidase (6PHBG), EC 3.2.1.86
   H2O + Salicin 6-phosphate => 2-(Hydroxymethyl)phenol + D-Glucose 6-phosphate  (cytoplasm)
   Genes: g.24613.CDS.945 or g.24613.CDS.965 or g.24613.CDS.866

2. alpha-D-Glucose 6-phosphate ketol-isomerase (G6PI), EC 5.3.1.9
   D-Glucose 6-phosphate <=> beta-D-glucose 6-phosphate  (cytoplasm)
   Genes: g.24613.CDS.655

3. beta-D-Glucose 6-phosphate ketol-isomerase (G6PI3), EC 5.3.1.9
   beta-D-glucose 6-phosphate <=> D-Fructose 6-phosphate  (cytoplasm)
   Genes: g.24613.CDS.655

4. Phosphofructokinase (PFK), EC 2.7.1.11
   ATP + D-Fructose 6-phosphate => ADP + D-Fructose 1,6-bisphosphate + H+  (cytoplasm)

5. Fructose-Bisphosphate Aldolase (FBA), EC 4.1.2.13
   D-Fructose 1,6-bisphosphate <=> Dihydroxyacetone phosphate + Glyceraldehyde 3-phosphate  (cytoplasm)

6. Triose-Phosphate Isomerase (TPI), EC 5.3.1.1
   Dihydroxyacetone phosphate <=> Glyceraldehyde 3-phosphate  (cytoplasm)
   Genes: 1144300.3.1586_45.peg or 1144300.3.582_45.peg

7. Glyceraldehyde-3-Phosphate Dehydrogenase (GAPD), EC 1.2.1.12, 1.2.1.59
   Glyceraldehyde 3-phosphate + NAD+ + phosphate <=> 3-Phospho-D-glyceroyl phosphate + H+ + NADH  (cytoplasm)
   Genes: 1144300.3.175_11.peg

8. Diphosphoglyceromutase (DPGM), EC 5.4.2.4
   3-Phospho-D-glyceroyl phosphate <=> 2,3-bisphosphonato-D-glycerate(5-) + H+  (cytoplasm)
   Genes: g.24613.CDS.1808 or g.24613.CDS.1749

9. Phosphoglycerate Kinase (PGK), EC 2.7.2.3
   3-Phospho-D-glycerate + ATP <=> 3-Phospho-D-glyceroyl phosphate + ADP  (cytoplasm)

10. Glucose-6-Phosphate Isomerase (PGI), EC 5.3.1.9
   D-Glucose 6-phosphate <=> D-Fructose 6-phosphate  (cytoplasm)
   Genes: 1144300.3.357_27.peg

11. phosphoglucomutase (PGMT2), EC 5.4.2.2
   beta D-Glucose 1-phosphate <=> beta-D-glucose 6-phosphate  (cytoplasm)
   Genes: g.24613.CDS.501 or g.24613.CDS.501

12. Phosphoglucomutase (PGMT), EC 5.4.2.2, 5.4.2.5, 5.4.2.8
   D-Glucose 1-phosphate <=> D-Glucose 6-phosphate  (cytoplasm)
   Genes: g.24613.CDS.501

13. Salicin 6 phosphate glucohydrolase (6PHBG2), EC 3.2.1.86
   H2O + Salicin 6-phosphate => 2-(Hydroxymethyl)phenol + beta-D-glucose 6-phosphate  (cytoplasm)
   Genes: g.24613.CDS.965 or g.24613.CDS.945 or g.24613.CDS.866 or g.24613.CDS.866 or g.24613.CDS.965 or g.24613.CDS.945

14. Arbutin 6-phosphate glucohydrolase (AB6PGH), EC 3.2.1.86
   Arbutin 6-phosphate + H2O => D-Glucose 6-phosphate + Hydroquinone  (cytoplasm)
   Genes: g.24613.CDS.866 or g.24613.CDS.965 or g.24613.CDS.945

15. Arbutin 6-phosphate glucohydrolase (AB6PGH2), EC 3.2.1.86
   Arbutin 6-phosphate + H2O => beta-D-glucose 6-phosphate + Hydroquinone  (cytoplasm)
   Genes: g.24613.CDS.945 or g.24613.CDS.965 or g.24613.CDS.866 or g.24613.CDS.866 or g.24613.CDS.965 or g.24613.CDS.945

16. alcohol dehydrogenase (ethanol) (ALCD2x), EC 1.1.1.1, 1.1.1.71
   Ethanol + NAD+ <=> Acetaldehyde + H+ + NADH  (cytoplasm)
   Genes: g.24613.CDS.762 or g.24613.CDS.1613 or g.24613.CDS.15 or g.24613.CDS.166 or g.24613.CDS.511 or g.24613.CDS.1680 or g.24613.CDS.762 or g.24613.CDS.1613 or g.24613.CDS.15 or g.24613.CDS.511 or g.24613.CDS.166 or g.24613.CDS.1680

17. 6-phospho-beta-glucosidase (BGLA1), EC 3.2.1.86
   6-Phospho-beta-D-glucosyl-(1,4)-D-glucose + H2O => D-Glucose 6-phosphate + D-glucose  (cytoplasm)
   Genes: g.24613.CDS.945 or g.24613.CDS.965 or g.24613.CDS.866 or g.24613.CDS.965 or g.24613.CDS.945 or g.24613.CDS.866

18. aldose 1-epimerase (glucose), reversible (GALM1r), EC 5.1.3.3
   beta D-glucose <=> D-glucose  (cytoplasm)
   Genes: g.24613.CDS.321 or g.24613.CDS.463

19. Hexokinase (D-Glucose:ATP) (HEX1), EC 2.7.1.1, 2.7.1.2
   ATP + D-glucose => ADP + D-Glucose 6-phosphate + H+  (cytoplasm)
   Genes: 1144300.3.peg.184

20. Enolase (ENO), EC 4.2.1.11
   D-Glycerate 2-phosphate <=> H2O + Phosphoenolpyruvate  (cytoplasm)
   Genes: 1144300.3.1585_3.peg

21. Pyruvate Kinase (PYK), EC 2.7.1.40
   ADP + H+ + Phosphoenolpyruvate => ATP + Pyruvate  (cytoplasm)
   Genes: 1144300.3.73_36.peg

22. L-Lactate Dehydrogenase (LDH_L), EC 1.1.1.27
   L-lactate + NAD+ <=> H+ + NADH + Pyruvate  (cytoplasm)
   Genes: g.24613.CDS.775 or g.24613.CDS.786 or g.24613.CDS.458 or g.24613.CDS.1669 or g.24613.CDS.36 or g.24613.CDS.36 or g.24613.CDS.1669 or g.24613.CDS.458 or g.24613.CDS.786 or g.24613.CDS.775

23. fructose-1-phosphate kinase (FRUK), EC 2.7.1.56
   ATP + D-Fructose 1-phosphate => ADP + D-Fructose 1,6-bisphosphate + H+  (cytoplasm)
   Genes: g.24613.CDS.588

24. glucose-1-phosphate adenylyltransferase (GLGC), EC 2.7.7.27
   ATP + D-Glucose 1-phosphate + H+ => ADP alpha-D-glucoside(2-) + Diphosphate  (cytoplasm)
   Genes: (g.24613.CDS.789 or g.24613.CDS.374) and g.24613.CDS.155

25. ATPD-glucose 6-phosphotransferase (HEXb), EC 2.7.1.1
   ATP + beta D-glucose => ADP + beta-D-glucose 6-phosphate + H+  (cytoplasm)
   Genes: g.24613.CDS.593

26. pyruvate dehydrogenase (dihydrolipoamide) reversible (PDHbr), EC 2.3.1.12
   S-Acetyldihydrolipoamide + CoA <=> Acetyl-CoA + dihydrolipoamide  (cytoplasm)
   Genes: g.24613.CDS.1398 or g.24613.CDS.1239 or g.24613.CDS.1483

27. pyruvate dehydrogenase (dihydrolipoamide dehydrogenase) (PDHc), EC 1.8.1.4
   dihydrolipoamide + NAD+ => H+ + lipoamide + NADH  (cytoplasm)
   Genes: g.24613.CDS.1037 or g.24613.CDS.1159 or g.24613.CDS.1401 or g.24613.CDS.1655

28. Phosphofructokinase (PFK_2), EC 2.7.1.11
   ATP + D-Tagatose 6-phosphate => ADP + H+ + D-Tagatose 1,6-biphosphate  (cytoplasm)
   Genes: g.24613.CDS.1064 or g.24613.CDS.588

29. Phosphoglycerate Mutase (PGM), EC 5.4.2.1, 5.4.2.11, 5.4.2.12
   D-Glycerate 2-phosphate <=> 3-Phospho-D-glycerate  (cytoplasm)
   Genes: 1144300.3.13_33.peg or 1144300.3.1388_33.peg